A KEGG organism pathway
Organism: Iamia sp. SCSIO 61187 (Prokaryotes > Bacteria > Actinomycetota > Iamia)
Projected from a reference pathway through KEGG orthologs, so not all of it need apply to this organism.

Genes
* rpoD (HC251_10100): RNA polymerase sigma factor RpoD [K03086]
* HC251_00060: FliA/WhiG family RNA polymerase sigma factor [K02405]

This pathway is Flagellar assembly - Iamia sp. SCSIO 61187.
KEGG pathway iam02040
Class: Cellular Processes > Cell motility
